EMBL GEMs Isoptericola dokdonensis DS 3: Transport, Outer Membrane Porin
Organism: Isoptericola dokdonensis DS 3
42 reactions and 1 gene.
The model file names no subsystems; reactions are grouped by the subsystem or pathway that their identifiers have in BiGG, VMH, KEGG or MetaCyc, so a group may be only a fragment of its pathway.

1. LalaDgluMdap (tripeptide) transport via diffusion (extracellular to periplasm)
   L-alanine-D-glutamate-meso-2,6-diaminoheptanedioate [extracellular space] <=> L-alanine-D-glutamate-meso-2,6-diaminoheptanedioate [periplasm]

2. LalaDgluMdapDala (pentapeptide) transport via diffusion (extracellular to periplasm)
   L-alanine-D-glutamate-meso-2,6-diaminoheptanedioate-D-alanine [extracellular space] <=> L-alanine-D-glutamate-meso-2,6-diaminoheptanedioate-D-alanine [periplasm]

3. 5-Dehydro-D-gluconate transport via diffusion (extracellular to periplasm)
   5-Dehydro-D-gluconate [extracellular space] <=> 5-Dehydro-D-gluconate [periplasm]

4. Adenine transport via diffusion (extracellular to periplasm)
   Adenine [extracellular space] <=> Adenine [periplasm]

5. AMP transport via diffusion (extracellular to periplasm)
   AMP [extracellular space] <=> AMP [periplasm]

6. GlcNAc-anhMurNAc transport via diffusion (extracellular to periplasm)
   N-Acetyl-D-glucosamine(anhydrous)N-Acetylmuramic acid [extracellular space] <=> N-Acetyl-D-glucosamine(anhydrous)N-Acetylmuramic acid [periplasm]

7. Arsenite transport via diffusion (extracellular to periplasm)
   Arsenite [extracellular space] <=> Arsenite [periplasm]

8. L-aspartate transport via diffusion (extracellular to periplasm)
   L-Aspartate [extracellular space] <=> L-Aspartate [periplasm]

9. Calcium (Ca+2) transport via diffusion (extracellular to periplasm), EC 3.6.3.8
   Calcium [extracellular space] <=> Calcium [periplasm]

10. Cellobiose transport transport via diffusion extracellular to periplasm
   Cellobiose [extracellular space] <=> Cellobiose [periplasm]
   Genes: WP_083972763.1

11. Cellobiose transport via permease
   Cellobiose [periplasm] => Cellobiose [cytosol]

12. CMP transport via diffusion (extracellular to periplasm)
   CMP [extracellular space] <=> CMP [periplasm]

13. L-carnitine transport via diffusion (extracellular to periplasm)
   L-Carnitine [extracellular space] <=> L-Carnitine [periplasm]

14. L-cysteine transport via diffusion (extracellular to periplasm)
   L-Cysteine [extracellular space] <=> L-Cysteine [periplasm]

15. Cytidine transport via diffusion (extracellular to periplasm)
   Cytidine [extracellular space] <=> Cytidine [periplasm]

16. D-Alanine transport via diffusion (extracellular to periplasm)
   D-Alanine [extracellular space] <=> D-Alanine [periplasm]

17. DAMP transport via diffusion (extracellular to periplasm)
   DAMP [extracellular space] <=> DAMP [periplasm]

18. D-arabinose transport via diffusion (extracellular to periplasm)
   D Arabinose [extracellular space] <=> D Arabinose [periplasm]
   Genes: WP_083972763.1

19. DCMP transport via diffusion (extracellular to periplasm)
   DCMP [extracellular space] <=> DCMP [periplasm]

20. DGMP transport via diffusion (extracellular to periplasm)
   DGMP [extracellular space] <=> DGMP [periplasm]

21. Deoxyguanosine transport via diffusion (extracellular to periplasm)
   Deoxyguanosine [extracellular space] <=> Deoxyguanosine [periplasm]

22. DTMP transport via diffusion (extracellular to periplasm)
   DTMP [extracellular space] <=> DTMP [periplasm]

23. Iron (II) transport via diffusion (extracellular to periplasm)
   Fe2+ [extracellular space] <=> Fe2+ [periplasm]

24. Fumarate transport via diffusion (extracellular to periplasm)
   Fumarate [extracellular space] <=> Fumarate [periplasm]

25. Glycine betaine transport via diffusion (extracellular to periplasm)
   Glycine betaine [extracellular space] <=> Glycine betaine [periplasm]

26. GMP transport via diffusion (extracellular to periplasm)
   GMP [extracellular space] <=> GMP [periplasm]

27. Guanosine transport via diffusion (extracellular to periplasm)
   Guanosine [extracellular space] <=> Guanosine [periplasm]

28. H2O transport via diffusion (extracellular to periplasm)
   H2O [extracellular space] <=> H2O [periplasm]
   Genes: none (spontaneous)

29. L-idonate transport via diffusion (extracellular to periplasm)
   L-Idonate [extracellular space] <=> L-Idonate [periplasm]

30. IMP transport via diffusion (extracellular to periplasm)
   IMP [extracellular space] <=> IMP [periplasm]

31. Malate transport via diffusion (extracellular to periplasm)
   L-Malate [extracellular space] <=> L-Malate [periplasm]

32. Nickel transport via diffusion (extracellular to periplasm)
   Nickel [extracellular space] <=> Nickel [periplasm]

33. Propionate transport via diffusion
   Propionate (n-C3:0) [extracellular space] <=> Propionate (n-C3:0) [periplasm]

34. L-Prolinylglycine transport via diffusion (extracellular to periplasm)
   L-Prolinylglycine [extracellular space] <=> L-Prolinylglycine [periplasm]

35. Raffinose transport transport via diffusion extracellular to periplasm
   Raffinose [extracellular space] <=> Raffinose [periplasm]
   Genes: WP_083972763.1

36. Ribose transport via diffusion (extracellular to periplasm)
   D-Ribose [extracellular space] <=> D-Ribose [periplasm]

37. Taurine transport via diffusion (extracellular to periplasm)
   Taurine [extracellular space] <=> Taurine [periplasm]

38. UMP transport via diffusion (extracellular to periplasm)
   UMP [extracellular space] <=> UMP [periplasm]

39. Uracil transport via diffusion (extracellular to periplasm)
   Uracil [extracellular space] <=> Uracil [periplasm]

40. Urea transport via diffusion (extracellular to periplasm)
   Urea [extracellular space] <=> Urea [periplasm]

41. XMP transport via diffusion (extracellular to periplasm)
   Xanthosine 5'-phosphate [extracellular space] <=> Xanthosine 5'-phosphate [periplasm]

42. Zinc (Zn+2) transport via diffusion (extracellular to periplasm)
   Zinc [extracellular space] <=> Zinc [periplasm]